Folate biosynthesis in Marivirga tractuosa DSM 4126

Genome GCF_000183425.1 (Bacteroidota); 7 of 9 orthologous groups present.

- FolE, GTP cyclohydrolase I (COG0302; EC 3.5.4.16): FTRAC_RS03360 (WP_013452823.1, 233 aa)
- NIF3, GTP cyclohydrolase II (COG0327; EC 3.5.4.16): FTRAC_RS17885 (WP_013455691.1, 365 aa)
- FolB, Dihydroneopterin aldolase (COG1539; EC 4.1.2.25): FTRAC_RS00485 (WP_013452258.1, 121 aa)
- FolK, 7,8-dihydro-6-hydroxymethylpterin-pyrophosphokinase (COG0801; EC 2.7.6.3): FTRAC_RS05455 (WP_013453232.1, 162 aa)
- FolP, Dihydropteroate synthase (COG0294; EC 2.5.1.15): FTRAC_RS18565 (WP_013455828.1, 285 aa)
- FolC, Folylpolyglutamate synthase/Dihydrofolate synthase (COG0285; EC 6.3.2.12;EC 6.3.2.17): FTRAC_RS01660 (WP_013452490.1, 433 aa)
- FolA, Dihydrofolate reductase (COG0262; EC 1.5.1.3): FTRAC_RS00170 (WP_013452201.1, 167 aa), FTRAC_RS17205 (WP_013455560.1, 179 aa)
Not found in this genome: FolE2 (COG1469), PhoA (COG1785)
